DNA strand Elongation

Organism: Populus trichocarpa
Source: Plant Reactome R-PTI-9675823; GO: DNA strand elongation involved in DNA replication (GO:0006271)

Inferred computationally, by protein orthology, from the curated rice pathway; names of forms and residue numbers follow that pathway's proteins.

Parent pathway: Synthesis of DNA
Child pathways:
- Lagging strand synthesis
- Leading strand synthesis

Participating genes (sub-pathways included) (17): LOC18095449, LOC18102432, LOC7460974, LOC7466453, LOC7466858, LOC7478554, LOC7479266, LOC7479528, LOC7481211, LOC7481501, LOC7483107, LOC7483976, LOC7486662, LOC7491062, Potri.002G080100.v4.1, Potri.006G211900.v4.1, Potri.006G212100.v4.1